DTTP biosynthesis in Microbacterium azadirachtae

Class: Pyrimidine metabolism. Proteins placed by automatic annotation (unreviewed entries).

Member: thymidylate synthase (EC 2.1.1.45). Genes: thyA (RL72_03139, A0A0F0KH59), thyA (RS86_03750, A0A0F0LGZ5)
  dUMP + (6R)-5,10-methylene-5,6,7,8-tetrahydrofolate = 7,8-dihydrofolate + dTMP [RHEA:12104]
